Organism: Martelella mediterranea. Proteins placed by automatic annotation (unreviewed entries).

Sub-pathway: dTMP from thymine
Step 1 of 2: thymidine phosphorylase (EC 2.4.2.4); pyrimidine-nucleoside phosphorylase (EC 2.4.2.2). Genes: deoA (EDC90_1007100, A0A4R3NW22)
  thymidine + phosphate = 2-deoxy-alpha-D-ribose 1-phosphate + thymine [RHEA:16037]

Pathway: dTMP biosynthesis via salvage pathway (pyrimidine metabolism) in Martelella mediterranea.
